Alpha-ribazole biosynthesis in Oceanomicrobium pacificus

Class: Nucleoside biosynthesis. Proteins placed by automatic annotation (unreviewed entries).

Sub-pathway: alpha-ribazole from 5,6-dimethylbenzimidazole
Step 1 of 2: nicotinate-nucleotide--dimethylbenzimidazole phosphoribosyltransferase (EC 2.4.2.21). Genes: cobT (GSH16_00055, A0A6B0TMM6)
  5,6-dimethylbenzimidazole + nicotinate beta-D-ribonucleotide = alpha-ribazole 5'-phosphate + nicotinate + H(+) [RHEA:11196]
